Organism: Janibacter limosus. Proteins placed by automatic annotation (unreviewed entries).

Sub-pathway: L-serine from 3-phospho-D-glycerate
Step 1 of 3: phosphoglycerate dehydrogenase (EC 1.1.1.95); 2-oxoglutarate reductase (EC 1.1.1.399). Genes: EXU32_02415 (A0A4P6MNZ5)
  (2R)-3-phosphoglycerate + NAD(+) = 3-phosphooxypyruvate + NADH + H(+) [RHEA:12641]
  (R)-2-hydroxyglutarate + NAD(+) = 2-oxoglutarate + NADH + H(+) [RHEA:49612]
Step 2 of 3: phosphoserine transaminase (EC 2.6.1.52). Genes: EXU32_13030 (A0A4P6MYB0)
  O-phospho-L-serine + 2-oxoglutarate = 3-phosphooxypyruvate + L-glutamate [RHEA:14329]
  4-(phosphooxy)-L-threonine + 2-oxoglutarate = (R)-3-hydroxy-2-oxo-4-phosphooxybutanoate + L-glutamate [RHEA:16573]
Step 3 of 3: phosphoserine phosphatase (EC 3.1.3.3). Genes: serB (EXU32_06230, A0A4P6MSC5)
  O-phospho-D-serine + H2O = D-serine + phosphate [RHEA:24873]
  O-phospho-L-serine + H2O = L-serine + phosphate [RHEA:21208]

Pathway: L-serine biosynthesis (amino-acid biosynthesis) in Janibacter limosus.
